EMBL GEMs Lactobacillus odoratitofui DSM 19909 JCM 15043: Transport, Inner Membrane
Organism: Lactobacillus odoratitofui DSM 19909 JCM 15043
77 reactions and 30 genes.
The model file names no subsystems; reactions are grouped by the subsystem or pathway that their identifiers have in BiGG, VMH, KEGG or MetaCyc, so a group may be only a fragment of its pathway.

reaction | equation | compartment | EC | gene rule | PMID
1,2 diacylglycerol transport via flipping (periplasm to cytoplasm, n-C12:0) | 1,2-Diacyl-sn-glycerol (didodecanoyl, n-C12:0) [periplasm] -> 1,2-Diacyl-sn-glycerol (didodecanoyl, n-C12:0) [cytosol] | several | - | - | -
1,2 diacylglycerol transport via flipping (periplasm to cytoplasm, n-C14:1) | 1,2-Diacyl-sn-glycerol (ditetradec-7-enoyl, n-C14:1) [periplasm] -> 1,2-Diacyl-sn-glycerol (ditetradec-7-enoyl, n-C14:1) [cytosol] | several | - | - | -
1,2 diacylglycerol transport via flipping (periplasm to cytoplasm, n-C16:1) | 1,2-Diacyl-sn-glycerol (dihexadec-9-enoyl, n-C16:1) [periplasm] -> 1,2-Diacyl-sn-glycerol (dihexadec-9-enoyl, n-C16:1) [cytosol] | several | - | - | -
1,2 diacylglycerol transport via flipping (periplasm to cytoplasm, n-C18:0) | 1,2-Diacyl-sn-glycerol (dioctadecanoyl, n-C18:0) [periplasm] -> 1,2-Diacyl-sn-glycerol (dioctadecanoyl, n-C18:0) [cytosol] | several | - | - | -
1,2 diacylglycerol transport via flipping (periplasm to cytoplasm, n-C18:1) | 1,2-Diacyl-sn-glycerol (dioctadec-11-enoyl, n-C18:1) [periplasm] -> 1,2-Diacyl-sn-glycerol (dioctadec-11-enoyl, n-C18:1) [cytosol] | several | - | - | -
(R)-Propane-1,2-diol facilitated transport (periplasm) | (R)-Propane-1,2-diol [periplasm] <-> (R)-Propane-1,2-diol [cytosol] | several | - | - | -
2-Acyl-sn-glycero-3-phosphoethanolamine (n-C12:0) transporter via facilitated diffusion (periplasm) | 2-Acyl-sn-glycero-3-phosphoethanolamine (n-C12:0) [periplasm] -> 2-Acyl-sn-glycero-3-phosphoethanolamine (n-C12:0) [cytosol] | several | - | - | -
2-Acyl-sn-glycero-3-phosphoethanolamine (n-C14:0) transporter via facilitated diffusion (periplasm) | 2-Acyl-sn-glycero-3-phosphoethanolamine (n-C14:0) [periplasm] -> 2-Acyl-sn-glycero-3-phosphoethanolamine (n-C14:0) [cytosol] | several | - | - | -
2-Acyl-sn-glycero-3-phosphoethanolamine (n-C14:1) transporter via facilitated diffusion (periplasm) | 2-Acyl-sn-glycero-3-phosphoethanolamine (n-C14:1) [periplasm] -> 2-Acyl-sn-glycero-3-phosphoethanolamine (n-C14:1) [cytosol] | several | - | - | -
2-Acyl-sn-glycero-3-phosphoethanolamine (n-C16:0) transporter via facilitated diffusion (periplasm) | 2-Acyl-sn-glycero-3-phosphoethanolamine (n-C16:0) [periplasm] -> 2-Acyl-sn-glycero-3-phosphoethanolamine (n-C16:0) [cytosol] | several | - | - | -
2-Acyl-sn-glycero-3-phosphoethanolamine (n-C16:1) transporter via facilitated diffusion (periplasm) | 2-Acyl-sn-glycero-3-phosphoethanolamine (n-C16:1) [periplasm] -> 2-Acyl-sn-glycero-3-phosphoethanolamine (n-C16:1) [cytosol] | several | - | - | -
2-Acyl-sn-glycero-3-phosphoethanolamine (n-C18:0) transporter via facilitated diffusion (periplasm) | 2-Acyl-sn-glycero-3-phosphoethanolamine (n-C18:0) [periplasm] -> 2-Acyl-sn-glycero-3-phosphoethanolamine (n-C18:0) [cytosol] | several | - | - | -
2-Acyl-sn-glycero-3-phosphoethanolamine (n-C18:1) transporter via facilitated diffusion (periplasm) | 2-Acyl-sn-glycero-3-phosphoethanolamine (n-C18:1) [periplasm] -> 2-Acyl-sn-glycero-3-phosphoethanolamine (n-C18:1) [cytosol] | several | - | - | -
2-Acyl-sn-glycero-3-phosphoglycerol (n-C12:0) transporter via facilitated diffusion (periplasm) | 2-Acyl-sn-glycero-3-phosphoglycerol (n-C12:0) [periplasm] -> 2-Acyl-sn-glycero-3-phosphoglycerol (n-C12:0) [cytosol] | several | - | - | -
2-Acyl-sn-glycero-3-phosphoglycerol (n-C16:1) transporter via facilitated diffusion (periplasm) | 2-Acyl-sn-glycero-3-phosphoglycerol (n-C16:1) [periplasm] -> 2-Acyl-sn-glycero-3-phosphoglycerol (n-C16:1) [cytosol] | several | - | - | -
2-Acyl-sn-glycero-3-phosphoglycerol (n-C18:0) transporter via facilitated diffusion (periplasm) | 2-Acyl-sn-glycero-3-phosphoglycerol (n-C18:0) [periplasm] -> 2-Acyl-sn-glycero-3-phosphoglycerol (n-C18:0) [cytosol] | several | - | - | -
2DHGLCNkt tpp | H+ [periplasm] + 2-Dehydro-D-gluconate [periplasm] -> H+ [cytosol] + 2-Dehydro-D-gluconate [cytosol] | several | - | - | -
3OXOADPt LPAREN pp RPAREN | H+ [periplasm] + 3-Oxoadipate [periplasm] <-> H+ [cytosol] + 3-Oxoadipate [cytosol] | several | - | - | -
4 hydroxyphenylacetate transport in via proton symport periplasm | H+ [periplasm] + 4-Hydroxyphenylacetate [periplasm] -> H+ [cytosol] + 4-Hydroxyphenylacetate [cytosol] | several | - | WP_056946262.1 | -
N-acetylmuramate transport via PEP:Pyr PTS (periplasm) | Phosphoenolpyruvate [cytosol] + N-Acetylmuramate [periplasm] -> N-acetylmuramate 6-phosphate [cytosol] + Pyruvate [cytosol] | several | - | - | -
2-oxoglutarate reversible transport via symport (periplasm) | 2-Oxoglutarate [periplasm] + H+ [periplasm] <-> 2-Oxoglutarate [cytosol] + H+ [cytosol] | several | - | WP_056948444.1 | -
L-alanine transport in via proton symport (periplasm) | L-Alanine [periplasm] + H+ [periplasm] -> L-Alanine [cytosol] + H+ [cytosol] | several | - | WP_054702140.1 | -
L-arabinose transport via proton antiport (periplasm) | L-Arabinose [cytosol] + H+ [periplasm] -> H+ [cytosol] + L-Arabinose [periplasm] | several | - | WP_056947135.1 or WP_056947254.1 | -
Beta-alanine transport in via proton symport (periplasm) | Beta-Alanine [periplasm] + H+ [periplasm] -> Beta-Alanine [cytosol] + H+ [cytosol] | several | - | WP_054702140.1 | -
Benzyl alcohol transport in via proton symport (periplasm) | H+ [periplasm] + Benzyl alcohol [periplasm] -> H+ [cytosol] + Benzyl alcohol [cytosol] | several | - | - | -
Calcium transport via ABC system (periplasm) | ATP [cytosol] + H2O [cytosol] + Calcium [periplasm] -> ADP [cytosol] + Calcium [cytosol] + H+ [cytosol] + Phosphate [cytosol] | several | 3.6.3.8 | WP_056948506.1 | -
L-carnitine outward transport (H+ antiport) | L-Carnitine [periplasm] + H+ [periplasm] <-> L-Carnitine [cytosol] + H+ [cytosol] | several | - | - | -
Cytidine transport in via proton symport (periplasm) | Cytidine [periplasm] + H+ [periplasm] <-> Cytidine [cytosol] + H+ [cytosol] | several | - | - | -
D-alanine transport in via proton symport (periplasm) | D-Alanine [periplasm] + H+ [periplasm] -> D-Alanine [cytosol] + H+ [cytosol] | several | - | WP_054702140.1 | -
Deoxy D ribose transport via proton symport periplasm | H+ [periplasm] + Deoxyribose [periplasm] <-> H+ [cytosol] + Deoxyribose [cytosol] | several | - | WP_054698945.1 | -
D-serine transport in via proton symport (periplasm) | H+ [periplasm] + D-Serine [periplasm] -> H+ [cytosol] + D-Serine [cytosol] | several | - | WP_054702140.1 | -
Iron(II) transport out via antiport (periplasm) | Fe2+ [cytosol] + H+ [periplasm] + Potassium [periplasm] -> H+ [cytosol] + Potassium [cytosol] + Fe2+ [periplasm] | several | - | - | -
D-glucuronate transport via proton symport, reversible (periplasm) | D-Glucuronate [periplasm] + H+ [periplasm] <-> D-Glucuronate [cytosol] + H+ [cytosol] | several | - | WP_056948429.1 or WP_056948675.1 | -
Sn-Glycerol 3-phosphate transport via ABC system (periplasm) | ATP [cytosol] + H2O [cytosol] + Glycerol 3-phosphate [periplasm] -> ADP [cytosol] + Glycerol 3-phosphate [cytosol] + H+ [cytosol] + Phosphate [cytosol] | several | 3.6.3.20 | - | -
Glycine transport in via proton symport (periplasm) | Glycine [periplasm] + H+ [periplasm] -> Glycine [cytosol] + H+ [cytosol] | several | - | WP_054702140.1 | -
Guanine transport in via proton symport (periplasm) | Guanine [periplasm] + H+ [periplasm] -> Guanine [cytosol] + H+ [cytosol] | several | - | WP_056947104.1 | -
Guanine transport via diffusion (periplasm) | Guanine [periplasm] <-> Guanine [cytosol] | several | - | - | -
H2O transport via diffusion (periplasm) | H2O [periplasm] <-> H2O [cytosol] | several | - | none (spontaneous) | -
L-histidine transport via ABC system (periplasm) | ATP [cytosol] + H2O [cytosol] + L-Histidine [periplasm] -> ADP [cytosol] + H+ [cytosol] + L-Histidine [cytosol] + Phosphate [cytosol] | several | 3.6.3.21 | WP_056948071.1 and WP_056948345.1 | -
L-histidine reversible transport via proton symport (periplasm) | H+ [periplasm] + L-Histidine [periplasm] <-> H+ [cytosol] + L-Histidine [cytosol] | several | - | - | -
3-(3-hydroxyphenyl)propionate transport via proton symport, reversible (periplasm) | 3-(3-hydroxy-phenyl)propionate [periplasm] + H+ [periplasm] <-> 3-(3-hydroxy-phenyl)propionate [cytosol] + H+ [cytosol] | several | - | WP_054701320.1 | -
Hypoxanthine transport in via proton symport (periplasm) | H+ [periplasm] + Hypoxanthine [periplasm] -> H+ [cytosol] + Hypoxanthine [cytosol] | several | - | WP_056947104.1 | -
Hypoxanthine transport (periplasm) | Hypoxanthine [periplasm] <-> Hypoxanthine [cytosol] | several | - | - | -
Phosphatidate transport via ABC system (n-C12:0, periplasm) | ATP [cytosol] + H2O [cytosol] + 1,2-didodecanoyl-sn-glycerol 3-phosphate [cytosol] -> ADP [cytosol] + H+ [cytosol] + Phosphate [cytosol] + 1,2-didodecanoyl-sn-glycerol 3-phosphate [periplasm] | several | - | WP_056947404.1 or WP_056948374.1 | -
Phosphatidate transport via ABC system (n-C14:0, periplasm) | ATP [cytosol] + H2O [cytosol] + 1,2-ditetradecanoyl-sn-glycerol 3-phosphate [cytosol] -> ADP [cytosol] + H+ [cytosol] + Phosphate [cytosol] + 1,2-ditetradecanoyl-sn-glycerol 3-phosphate [periplasm] | several | - | WP_056947404.1 or WP_056948374.1 | -
Phosphatidate transport via ABC system (n-C14:1, periplasm) | ATP [cytosol] + H2O [cytosol] + 1,2-ditetradec-7-enoyl-sn-glycerol 3-phosphate [cytosol] -> ADP [cytosol] + H+ [cytosol] + Phosphate [cytosol] + 1,2-ditetradec-7-enoyl-sn-glycerol 3-phosphate [periplasm] | several | - | WP_056947404.1 or WP_056948374.1 | -
Phosphatidate transport via ABC system (n-C16:0, periplasm) | ATP [cytosol] + H2O [cytosol] + 1,2-dihexadecanoyl-sn-glycerol 3-phosphate [cytosol] -> ADP [cytosol] + H+ [cytosol] + Phosphate [cytosol] + 1,2-dihexadecanoyl-sn-glycerol 3-phosphate [periplasm] | several | - | WP_056947404.1 or WP_056948374.1 | -
Phosphatidate transport via ABC system (n-C16:1, periplasm) | ATP [cytosol] + H2O [cytosol] + 1,2-dihexadec-9-enoyl-sn-glycerol 3-phosphate [cytosol] -> ADP [cytosol] + H+ [cytosol] + Phosphate [cytosol] + 1,2-dihexadec-9-enoyl-sn-glycerol 3-phosphate [periplasm] | several | - | WP_056947404.1 or WP_056948374.1 | -
Phosphatidate transport via ABC system (n-C18:0, periplasm) | ATP [cytosol] + H2O [cytosol] + 1,2-dioctadecanoyl-sn-glycerol 3-phosphate [cytosol] -> ADP [cytosol] + H+ [cytosol] + Phosphate [cytosol] + 1,2-dioctadecanoyl-sn-glycerol 3-phosphate [periplasm] | several | - | WP_056947404.1 or WP_056948374.1 | -
Phosphatidate transport via ABC system (n-C18:1, periplasm) | ATP [cytosol] + H2O [cytosol] + 1,2-dioctadec-11-enoyl-sn-glycerol 3-phosphate [cytosol] -> ADP [cytosol] + H+ [cytosol] + Phosphate [cytosol] + 1,2-dioctadec-11-enoyl-sn-glycerol 3-phosphate [periplasm] | several | - | WP_056947404.1 or WP_056948374.1 | -
Phosphatidylethanolamine transport via ABC system (n-C12:0, periplasm) | ATP [cytosol] + H2O [cytosol] + Phosphatidylethanolamine (didodecanoyl, n-C12:0) [cytosol] -> ADP [cytosol] + H+ [cytosol] + Phosphate [cytosol] + Phosphatidylethanolamine (didodecanoyl, n-C12:0) [periplasm] | several | - | WP_054701708.1 or WP_056947404.1 or WP_056948374.1 | -
Phosphatidylethanolamine transport via ABC system (n-C14:0, periplasm) | ATP [cytosol] + H2O [cytosol] + Phosphatidylethanolamine (ditetradecanoyl, n-C14:0) [cytosol] -> ADP [cytosol] + H+ [cytosol] + Phosphate [cytosol] + Phosphatidylethanolamine (ditetradecanoyl, n-C14:0) [periplasm] | several | - | WP_056947404.1 or WP_056948374.1 | -
Phosphatidylethanolamine transport via ABC system (n-C14:1, periplasm) | ATP [cytosol] + H2O [cytosol] + Phosphatidylethanolamine (ditetradec-7-enoyl, n-C14:1) [cytosol] -> ADP [cytosol] + H+ [cytosol] + Phosphate [cytosol] + Phosphatidylethanolamine (ditetradec-7-enoyl, n-C14:1) [periplasm] | several | - | WP_056947404.1 or WP_056948374.1 | -
Phosphatidylethanolamine transport via ABC system (n-C16:0, periplasm) | ATP [cytosol] + H2O [cytosol] + Phosphatidylethanolamine (dihexadecanoyl, n-C16:0) [cytosol] -> ADP [cytosol] + H+ [cytosol] + Phosphate [cytosol] + Phosphatidylethanolamine (dihexadecanoyl, n-C16:0) [periplasm] | several | - | WP_054701708.1 or WP_056947404.1 or WP_056948374.1 | -
Phosphatidylethanolamine transport via ABC system (n-C16:1, periplasm) | ATP [cytosol] + H2O [cytosol] + Phosphatidylethanolamine (dihexadec-9enoyl, n-C16:1) [cytosol] -> ADP [cytosol] + H+ [cytosol] + Phosphate [cytosol] + Phosphatidylethanolamine (dihexadec-9enoyl, n-C16:1) [periplasm] | several | - | WP_054701708.1 or WP_056947404.1 or WP_056948374.1 | -
Phosphatidylethanolamine transport via ABC system (n-C18:0, periplasm) | ATP [cytosol] + H2O [cytosol] + Phosphatidylethanolamine (dioctadecanoyl, n-C18:0) [cytosol] -> ADP [cytosol] + H+ [cytosol] + Phosphate [cytosol] + Phosphatidylethanolamine (dioctadecanoyl, n-C18:0) [periplasm] | several | - | WP_054701708.1 or WP_056947404.1 or WP_056948374.1 | -
Phosphatidylethanolamine transport via ABC system (n-C18:1, periplasm) | ATP [cytosol] + H2O [cytosol] + Phosphatidylethanolamine (dioctadec-11-enoyl, n-C18:1) [cytosol] -> ADP [cytosol] + H+ [cytosol] + Phosphate [cytosol] + Phosphatidylethanolamine (dioctadec-11-enoyl, n-C18:1) [periplasm] | several | - | WP_054701708.1 or WP_056947404.1 or WP_056948374.1 | -
Phosphatidylglycerophosphate transport via ABC system (n-C12:0, periplasm) | ATP [cytosol] + H2O [cytosol] + Phosphatidylglycerophosphate (didodecanoyl, n-C12:0) [cytosol] -> ADP [cytosol] + H+ [cytosol] + Phosphate [cytosol] + Phosphatidylglycerophosphate (didodecanoyl, n-C12:0) [periplasm] | several | - | WP_054701708.1 or WP_056947404.1 or WP_056948374.1 | -
Phosphatidylglycerophosphate transport via ABC system (n-C16:1, periplasm) | ATP [cytosol] + H2O [cytosol] + Phosphatidylglycerophosphate (dihexadec-9-enoyl, n-C16:1) [cytosol] -> ADP [cytosol] + H+ [cytosol] + Phosphate [cytosol] + Phosphatidylglycerophosphate (dihexadec-9-enoyl, n-C16:1) [periplasm] | several | - | WP_054701708.1 or WP_056947404.1 or WP_056948374.1 | -
Phosphatidylglycerophosphate transport via ABC system (n-C18:0, periplasm) | ATP [cytosol] + H2O [cytosol] + Phosphatidylglycerophosphate (dioctadecanoyl, n-C18:0) [cytosol] -> ADP [cytosol] + H+ [cytosol] + Phosphate [cytosol] + Phosphatidylglycerophosphate (dioctadecanoyl, n-C18:0) [periplasm] | several | - | WP_054701708.1 or WP_056947404.1 or WP_056948374.1 | -
Salmochelin S4 transport via ABC system periplasm | ATP [cytosol] + H2O [cytosol] + Salmochelin-S4 [cytosol] -> ADP [cytosol] + H+ [cytosol] + Phosphate [cytosol] + Salmochelin-S4 [periplasm] | several | - | WP_056946956.1 | -
Spermidine transport out via proton antiport (periplasm) | Spermidine [cytosol] + H+ [periplasm] -> H+ [cytosol] + Spermidine [periplasm] | several | - | (WP_054699779.1 and WP_056948682.1) or (WP_056948682.1 and WP_082603222.1) | -
L-arginine transport via ABC system (periplasm) | ATP [cytosol] + H2O [cytosol] + L-Arginine [periplasm] -> ADP [cytosol] + L-Arginine [cytosol] + H+ [cytosol] + Phosphate [cytosol] | several | 3.6.3.21 | WP_056948071.1 and WP_056948345.1 | -
L-arginine transport out via proton antiport (cytoplasm to periplasm) | L-Arginine [cytosol] + H+ [periplasm] -> H+ [cytosol] + L-Arginine [periplasm] | several | - | WP_054698923.1 | -
L-cysteine export via ABC system (cytoplasm to periplasm) | ATP [cytosol] + L-Cysteine [cytosol] + H2O [cytosol] -> ADP [cytosol] + H+ [cytosol] + Phosphate [cytosol] + L-Cysteine [periplasm] | several | 3.6.3.21 | WP_056948960.1 and WP_056948961.1 | -
L-cysteine uptake via ABC system (periplasm) | ATP [cytosol] + H2O [cytosol] + L-Cysteine [periplasm] -> ADP [cytosol] + L-Cysteine [cytosol] + H+ [cytosol] + Phosphate [cytosol] | several | 3.6.3.21 | WP_056946422.1 and WP_056948677.1 and WP_082603196.1 | -
D-arabinose transport via proton symport (periplasm) | H+ [periplasm] + D Arabinose [periplasm] -> H+ [cytosol] + D Arabinose [cytosol] | several | - | - | -
D-arabinose transport via proton antiport (periplasm) | H+ [periplasm] + D Arabinose [cytosol] -> H+ [cytosol] + D Arabinose [periplasm] | several | - | WP_054699052.1 or WP_056947135.1 | -
Glutathione export via ABC system (cytoplasm to periplasm) | ATP [cytosol] + Reduced glutathione [cytosol] + H2O [cytosol] -> ADP [cytosol] + H+ [cytosol] + Phosphate [cytosol] + Reduced glutathione [periplasm] | several | - | WP_056948042.1 or (WP_056948960.1 and WP_056948961.1) | -
Reduced glutathione via ABC system (periplasm) | ATP [cytosol] + H2O [cytosol] + Reduced glutathione [periplasm] -> ADP [cytosol] + Reduced glutathione [cytosol] + H+ [cytosol] + Phosphate [cytosol] | several | - | - | -
Lactose transport via proton aniport (periplasm) | Lactose [cytosol] + H+ [periplasm] -> H+ [cytosol] + Lactose [periplasm] | several | - | WP_056947135.1 or WP_056947254.1 | -
Lactose transport via proton symport (periplasm) | H+ [periplasm] + Lactose [periplasm] <-> H+ [cytosol] + Lactose [cytosol] | several | - | - | -
L-lysine transport via ABC system (periplasm) | ATP [cytosol] + H2O [cytosol] + L-Lysine [periplasm] -> ADP [cytosol] + H+ [cytosol] + L-Lysine [cytosol] + Phosphate [cytosol] | several | 3.6.3.21 | WP_056948071.1 and WP_056948345.1 | -
L-lysine transport out via proton antiport (cytoplasm to periplasm) | L-Lysine [cytosol] + H+ [periplasm] -> H+ [cytosol] + L-Lysine [periplasm] | several | - | WP_054698923.1 | -
L-lysine transport in via proton symport (periplasm) | H+ [periplasm] + L-Lysine [periplasm] -> H+ [cytosol] + L-Lysine [cytosol] | several | - | WP_056948910.1 | -
Melibiose transport in via symport (periplasm) | H+ [periplasm] + Melibiose [periplasm] -> H+ [cytosol] + Melibiose [cytosol] | several | - | WP_056946815.1 | -
Melibiose transport in via antiport (periplasm) | Melibiose [cytosol] + H+ [periplasm] -> H+ [cytosol] + Melibiose [periplasm] | several | - | WP_056947135.1 or WP_056947254.1 | -